Metabolic network seed_Seed269799_3 of Geobacter metallireducens (strain ATCC 53774 / DSM 7210 / GS-15): one group of reactions.

- carbonate hydro-lyase (carbon-dioxide-forming) (rxn00102): hydrogencarbonate + H(+) <=> CO2 + H2O [cytoplasm]. Genes: peg.1920 or peg.3485
- D-erythro-1-(Imidazol-4-yl)glycerol 3-phosphate hydro-lyase (rxn02473): D-erythro-1-(imidazol-4-yl)glycerol 3-phosphate => 3-(imidazol-4-yl)-2-oxopropyl phosphate + H2O [cytoplasm]. Genes: peg.398
- 5-aminolevulinate hydro-lyase (adding 5-aminolevulinate and cyclizing; porphobilinogen-forming) (rxn00029): 2 5-aminolevulinate => H(+) + porphobilinogen + 2 H2O [cytoplasm]. Genes: peg.220
- O-phospho-L-homoserine phosphate-lyase (adding water;L-threonine-forming) (rxn01069): O-phospho-L-homoserine + H2O => L-threonine + phosphate [cytoplasm]. Genes: peg.1083
- Hydroxymethylbilane hydro-lyase(cyclizing) (rxn02264): uroporphyrinogen III + H2O <=> hydroxymethylbilane [cytoplasm]. Genes: peg.2470
- (S)-3-Hydroxytetradecanoyl-CoA hydro-lyase (rxn03241): (2E)-tetradecenoyl-CoA + H2O <=> (3S)-hydroxytetradecanoyl-CoA [cytoplasm]. Genes: peg.1545 or peg.1537 or peg.1540 or peg.1670 or peg.1902 or peg.3260 or peg.934
- 4-methyl-3-hydroxy-hexanoyl-ACP hydro-lyase (rxn05361): 4-methyl-3-hydroxy-hexanoyl-ACP <=> 4-methyl-trans-hex-2-enoyl-ACP + H2O [cytoplasm]. Genes: peg.2598
- 6-methyl-3-hydroxy-octanoyl-ACP hydro-lyase (rxn05365): 6-methyl-3-hydroxy-octanoyl-ACP <=> 6-methyl-trans-oct-2-enoyl-ACP + H2O [cytoplasm]. Genes: peg.2598
- 8-methyl-3-hydroxy-decanoyl-ACP hydro-lyase (rxn05369): 8-methyl-3-hydroxy-decanoyl-ACP <=> 8-methyl-trans-dec-2-enoyl-ACP + H2O [cytoplasm]. Genes: peg.2598
- 10-methyl-3-hydroxy-dodecanoyl-ACP hydro-lyase (rxn05373): 10-methyl-trans-dodec-2-enoyl-ACP + H2O <=> 10-methyl-3-hydroxy-dodecanoyl-ACP [cytoplasm]. Genes: peg.2598
- 12-methyl-3-hydroxy-tetra-decanoyl-ACP hydro-lyase (rxn05377): 12-methyl-trans-tetra-dec-2-enoyl-ACP + H2O <=> 12-methyl-3-hydroxy-tetra-decanoyl-ACP [cytoplasm]. Genes: peg.2598
- 14-methyl-3-hydroxy-hexa-decanoyl-ACP hydro-lyase (rxn05381): 14-methyl-trans-hexa-dec-2-enoyl-ACP + H2O <=> 14-methyl-3-hydroxy-hexa-decanoyl-ACP [cytoplasm]. Genes: peg.2598
- 5-methyl-3-hydroxy-hexanoyl-ACP hydro-lyase (rxn05386): 5-methyl-3-hydroxy-hexanoyl-ACP <=> 5-methyl-trans-hex-2-enoyl-ACP + H2O [cytoplasm]. Genes: peg.2598
- 7-methyl-3-hydroxy-octanoyl-ACP hydro-lyase (rxn05390): 7-methyl-3-hydroxy-octanoyl-ACP <=> 7-methyl-trans-oct-2-enoyl-ACP + H2O [cytoplasm]. Genes: peg.2598
- 9-methyl-3-hydroxy-decanoyl-ACP hydro-lyase (rxn05394): 9-methyl-3-hydroxy-decanoyl-ACP <=> 9-methyl-trans-dec-2-enoyl-ACP + H2O [cytoplasm]. Genes: peg.2598
- 11-methyl-3-hydroxy-dodecanoyl-ACP hydro-lyase (rxn05398): 11-methyl-trans-dodec-2-enoyl-ACP + H2O <=> 11-methyl-3-hydroxy-dodecanoyl-ACP [cytoplasm]. Genes: peg.2598
- 13-methyl-3-hydroxy-tetra-decanoyl-ACP hydro-lyase (rxn05402): 13-methyl-trans-tetra-dec-2-enoyl-ACP + H2O <=> 13-methyl-3-hydroxy-tetra-decanoyl-ACP [cytoplasm]. Genes: peg.2598
- 15-methyl-3-hydroxy-hexa-decanoyl-ACP hydro-lyase (rxn05406): 15-methyl-trans-hexa-dec-2-enoyl-ACP + H2O <=> 15-methyl-3-hydroxy-hexa-decanoyl-ACP [cytoplasm]. Genes: peg.2598
- 4-methyl-3-hydroxy-pentanoyl-ACP hydro-lyase (rxn05411): 4-methyl-3-hydroxy-pentanoyl-ACP <=> 4-methyl-trans-pent-2-enoyl-ACP + H2O [cytoplasm]. Genes: peg.2598
- 6-methyl-3-hydroxy-heptanoyl-ACP hydro-lyase (rxn05415): 6-methyl-3-hydroxy-heptanoyl-ACP <=> 6-methyl-trans-hept-2-enoyl-ACP + H2O [cytoplasm]. Genes: peg.2598
- 8-methyl-3-hydroxy-nonanoyl-ACP hydro-lyase (rxn05419): 8-methyl-3-hydroxy-nonanoyl-ACP <=> 8-methyl-trans-non-2-enoyl-ACP + H2O [cytoplasm]. Genes: peg.2598
- 10-methyl-3-hydroxy-undecanoyl-ACP hydro-lyase (rxn05423): 10-methyl-trans-undec-2-enoyl-ACP + H2O <=> 10-methyl-3-hydroxy-undecanoyl-ACP [cytoplasm]. Genes: peg.2598
- 12-methyl-3-hydroxy-tridecanoyl-ACP hydro-lyase (rxn05427): 12-methyl-trans-tridec-2-enoyl-ACP + H2O <=> 12-methyl-3-hydroxy-tridecanoyl-ACP [cytoplasm]. Genes: peg.2598
- 14-methyl-3-hydroxy-pentadecanoyl-ACP hydro-lyase (rxn05431): 14-methyl-trans-pentadec-2-enoyl-ACP + H2O <=> 14-methyl-3-hydroxy-pentadecanoyl-ACP [cytoplasm]. Genes: peg.2598
- trans-Octodec-2-enoyl-ACP hydro-lyase (rxn05462): 3-Hydroxyoctodecanoyl-ACP <=> trans-Octodec-2-enoyl-ACP + H2O [cytoplasm]. Genes: peg.2598
- (2S,3R)-3-Hydroxybutane-1,2,3-tricarboxylate hydro-lyase (rxn03061): (2S,3R)-3-hydroxybutane-1,2,3-tricarboxylate <=> 2-methyl-cis-aconitate + H2O [cytoplasm]. Genes: peg.1108 or peg.2175
- prephenate hydro-lyase (decarboxylating; phenylpyruvate-forming) (rxn01000): H(+) + prephenate => CO2 + 3-phenylpyruvate + H2O [cytoplasm]. Genes: peg.937
- (S)-3-Hydroxyisobutyryl-CoA hydro-lyase (rxn02949): 2-methylpropenoyl-CoA + H2O <=> (R)-3-hydroxy-isobutanoyl-CoA [cytoplasm]. Genes: peg.1545 or peg.1537 or peg.1540 or peg.1670 or peg.1902 or peg.3260 or peg.934
- 2-Dehydro-3-deoxy-D-arabino-heptonate 7-phosphate phosphate-lyase (cyclyzing) (rxn02212): 7-phospho-2-dehydro-3-deoxy-D-arabino-heptonate => 3-dehydroquinate + phosphate [cytoplasm]. Genes: peg.1053
- 3-Dehydroquinate hydro-lyase (rxn02213): 3-dehydroquinate => 3-dehydroshikimate + H2O [cytoplasm]. Genes: peg.1056
- (S)-Hydroxyhexanoyl-CoA hydro-lyase (rxn03250): (2E)-hexenoyl-CoA + H2O <=> (3S)-hydroxyhexanoyl-CoA [cytoplasm]. Genes: peg.1545 or peg.1537 or peg.1540 or peg.1670 or peg.1902 or peg.3260 or peg.934
- (S)-3-Hydroxydodecanoyl-CoA hydro-lyase (rxn02911): (2E)-dodecenoyl-CoA + H2O <=> (3S)-3-hydroxydodecanoyl-CoA [cytoplasm]. Genes: peg.1545 or peg.1537 or peg.1540 or peg.1670 or peg.1902 or peg.3260 or peg.934
- citrate hydro-lyase (cis-aconitate-forming) (rxn00974): cis-aconitate + H2O <=> citrate [cytoplasm]. Genes: peg.2175 or peg.2741
- isocitrate hydro-lyase (cis-aconitate-forming) (rxn01388): cis-aconitate + H2O <=> isocitrate(3-) [cytoplasm]. Genes: peg.2175 or peg.2741
- citrate hydroxymutase (rxn00973): citrate <=> isocitrate(3-) [cytoplasm]. Genes: peg.2741
- 2-Hydroxybutane-1,2,3-tricarboxylate hydro-lyase (rxn03060): (2R,3S)-2-methylcitrate(3-) <=> 2-methyl-cis-aconitate + H2O [cytoplasm]. Genes: peg.1505
- (S)-3-Hydroxyhexadecanoyl-CoA hydro-lyase (rxn03240): (2E)-hexadecenoyl-CoA + H2O <=> (3S)-hydroxyhexadecanoyl-CoA [cytoplasm]. Genes: peg.1545 or peg.1537 or peg.1540 or peg.1670 or peg.1902 or peg.3260 or peg.934
- 2-Isopropylmalate hydro-lyase (rxn02789): 2-isopropylmaleate + H2O <=> (2S)-2-isopropylmalate [cytoplasm]. Genes: peg.1946 and peg.1947
- 3-Isopropylmalate hydro-lyase (rxn02811): 2-isopropylmaleate + H2O <=> (2R,3S)-3-isopropylmalate [cytoplasm]. Genes: peg.1946 and peg.1947
- dTDPglucose 4,6-hydro-lyase (rxn01997): dTDP-alpha-D-glucose => dTDP-4-dehydro-6-deoxy-alpha-D-glucose + H2O [cytoplasm]. Genes: peg.1272 or peg.2641
- L-serine hydro-lyase [adding 1-C-(indol-3-yl)glycerol 3-phosphate; L-tryptophan and glyceraldehyde-3-phosphate-forming] (rxn01964): L-tryptophan + D-glyceraldehyde 3-phosphate + H2O <=> (1S,2R)-1-C-(indol-3-yl)glycerol 3-phosphate + L-serine [cytoplasm]. Genes: (peg.2645 and peg.2650) or (peg.2645 and peg.2659)
- L-serine hydro-lyase (adding indole; L-tryptophan-forming) (rxn00474): L-tryptophan + H2O <=> indole + L-serine [cytoplasm]. Genes: (peg.2645 and peg.2650) or (peg.2645 and peg.2659)
- (3R)-3-Hydroxybutanoyl-CoA hydro-lyase (rxn02168): (2E)-butenoyl-CoA + H2O <=> (3R)-3-hydroxybutanoyl-CoA [cytoplasm]. Genes: peg.2033 or peg.1684
- (S)-Hydroxyoctanoyl-CoA hydro-lyase (rxn03247): (2E)-octenoyl-CoA + H2O <=> (3S)-hydroxyoctanoyl-CoA [cytoplasm]. Genes: peg.1545 or peg.1537 or peg.1540 or peg.1670 or peg.1902 or peg.3260 or peg.934
- (S)-Hydroxydecanoyl-CoA hydro-lyase (rxn03245): (3S)-hydroxydecanoyl-CoA <=> (2E)-decenoyl-CoA + H2O [cytoplasm]. Genes: peg.1545 or peg.1537 or peg.1540 or peg.1670 or peg.1902 or peg.3260 or peg.934
- uracil hydro-lyase (adding D-ribose 5-phosphate;pseudouridine-5'-phosphate-forming) (rxn00776): alpha-D-ribofuranose 5-phosphate + Uracil <=> 2 H(+) + psi-UMP + H2O [cytoplasm]. Genes: (peg.1428 and peg.633) or (peg.1784 and peg.3410)
- (R)-2,3-Dihydroxy-3-methylpentanoate hydro-lyase (rxn03437): (2R,3R)-2,3-dihydroxy-3-methylpentanoate => (S)-3-methyl-2-oxopentanoate + H2O [cytoplasm]. Genes: peg.1937
- (2S,3S)-3-Hydroxy-2-methylbutanoyl-CoA hydro-liase (rxn02934): (2E)-2-methylbut-2-enoyl-CoA + H2O <=> (2S,3S)-3-hydroxy-2-methylbutanoyl-CoA [cytoplasm]. Genes: peg.1545 or peg.1537 or peg.1540 or peg.1670 or peg.1902 or peg.3260 or peg.934
- (S)-3-Hydroxybutanoyl-CoA hydro-lyase (rxn02167): (3S)-3-hydroxybutanoyl-CoA <=> (2E)-butenoyl-CoA + H2O [cytoplasm]. Genes: peg.1545 or peg.1537 or peg.1540 or peg.1670 or peg.1902 or peg.3260 or peg.934
- (S)-3-Hydroxy-3-methylglutaryl-CoA hydro-lyase (trans-3-methylglutaconyl-CoA-forming) (rxn01504): (3S)-3-hydroxy-3-methylglutaryl-CoA <=> 3-methyl-(2E)-glutaconyl-CoA + H2O [cytoplasm]. Genes: peg.3267
- (S)-malate hydro-lyase (fumarate-forming) (rxn00799): (S)-malate <=> fumarate + H2O [cytoplasm]. Genes: peg.2316 or peg.2924
- O-Phospho-4-hydroxy-L-threonine phospho-lyase (adding water) (rxn03446): 4-(phosphooxy)-L-threonine + H2O => 4-hydroxy-L-threonine + phosphate [cytoplasm]. Genes: peg.1083
- 5-O-(1-Carboxyvinyl)-3-phosphoshikimate phosphate-lyase (chorismate-forming) (rxn01255): 5-O-(1-carboxyvinyl)-3-phosphoshikimate => chorismate + phosphate [cytoplasm]. Genes: peg.1051
- 2,3-Dihydroxy-3-methylbutanoate hydro-lyase (rxn00898): (2R)-2,3-dihydroxy-3-methylbutanoate => 3-methyl-2-oxobutanoate + H2O [cytoplasm]. Genes: peg.1937
- 2-phospho-D-glycerate hydro-lyase (phosphoenolpyruvate-forming) (rxn00459): (2R)-2-phosphoglycerate <=> phosphoenolpyruvate + H2O [cytoplasm]. Genes: peg.2813

Group: Lyases: carbon-oxygen lyases (EC 4.2)
